NAD biosynthesis in Phascolarctobacterium faecium JCM 30894

Genome GCF_003945365.1 (Negativicutes); 4 of 9 orthologous groups present.

- PncB, Nicotinate phosphoribosyltransferase (COG1488; EC 6.3.4.21): PFJ30894_RS07990 (WP_125669520.1, 350 aa)
- NadD, Nicotinate mononucleotide adenylyltransferase (COG1057; EC 2.7.7.18): PFJ30894_RS04695 (WP_125669167.1, 202 aa)
- NadE, NAD+ synthase (COG0171; EC 6.3.1.5): PFJ30894_RS09000 (WP_125669626.1, 635 aa)
- PncC, Nicotinamide mononucleotide deamidase (COG1546; EC 3.5.1.42): PFJ30894_RS08245 (WP_021718505.1, 418 aa)
Not found in this genome: NadB (COG0029), NadA (COG0379), NadC (COG0157), NadR (COG1056), NadR3 (COG3172)
